ZDHHC3: predicted functional interactions
Reactome functional interaction network. Organism: Homo sapiens.

- ZDHHC3 has a predicted functional interaction (classifier score) with ZDHHC18 (0.90).